Organism: Nocardioides iriomotensis. Proteins placed by automatic annotation (unreviewed entries).

Member: tRNA (guanine(46)-N(7))-methyltransferase (EC 2.1.1.33). Genes: trmB (ETU37_01220, A0A4Q5JCT9)
  guanosine(46) in tRNA + S-adenosyl-L-methionine = N(7)-methylguanosine(46) in tRNA + S-adenosyl-L-homocysteine [RHEA:42708]

Pathway: N(7)-methylguanine-tRNA biosynthesis (trna modification) in Nocardioides iriomotensis.
